One subsystem of KBase model GCF_000007345.1, a genome-scale metabolic model of Methanosarcina acetivorans C2A: 11 reactions and 10 genes.
The model file names no subsystems; reactions are grouped by the subsystem or pathway that their identifiers have in BiGG, VMH, KEGG or MetaCyc, so a group may be only a fragment of its pathway.

- 2-Oxoglutarate + L-histidinol-phosphate <=> L-Glutamate + imidazole acetol-phosphate in the cytosol. 5-Amino-2-oxopentanoate:2-oxoglutarate aminotransferase (EC 2.6.1.9), encoded by hisC. KEGG R03243.
- ATP + PRPP => PPi + H+ + Phosphoribosyl-ATP in the cytosol. 1-(5-phospho-D-ribosyl)-ATP:diphosphate phospho-alpha-D-ribosyl-transferase (EC 2.4.2.17), encoded by hisG. KEGG R01071.
- H2O + Phosphoribosyl-ATP => PPi + 2 H+ + Phosphoribosyl-AMP in the cytosol. Phosphoribosyl-ATP pyrophosphohydrolase (EC 3.6.1.31), encoded by hisI and hisE. KEGG R04035.
- H2O + Phosphoribosyl-AMP <=> phosphoribosylformiminoaicar-phosphate in the cytosol. 1-(5-phospho-D-ribosyl)-AMP 1,6-hydrolase (EC 3.5.4.19), encoded by hisI and hisE. KEGG R04037.
- H+ + phosphoribosylformiminoaicar-phosphate <=> phosphoribulosylformimino-AICAR-phosphate in the cytosol. N-(5'-Phospho-D-ribosylformimino)-5-amino-1- (5''-phospho-D-ribosyl)-4-imidazolecarboxamide ketol-isomerase (EC 5.3.1.16), encoded by hisA. KEGG R04640.
- L-Glutamine + phosphoribulosylformimino-AICAR-phosphate => L-Glutamate + 2 H+ + D-erythro-imidazol-glycerol-phosphate + AICAR in the cytosol. Imidazole-glycerol-3-phosphate synthase (EC 2.4.2.-, 4.1.3.-, 4.3.2.10), encoded by hisF and hisH. KEGG R04558.
- D-erythro-imidazol-glycerol-phosphate => H2O + imidazole acetol-phosphate in the cytosol. D-erythro-1-(Imidazol-4-yl)glycerol 3-phosphate hydro-lyase (EC 4.2.1.19), encoded by hisB. KEGG R03457.
- H2O + NAD + Imidazole acetaldehyde => NADH + 2 H+ + 4-Imidazoleacetate in the cytosol. Imidazole acetaldehyde:NAD+ oxidoreductase (EC 1.2.1.3), encoded by MA_RS15015. KEGG R04065.
- H2O + L-histidinol-phosphate => Phosphate + L-Histidinol in the cytosol. L-Histidinol-phosphate phosphohydrolase (EC 3.1.3.15), no gene assigned. KEGG R03013.
- NAD + L-Histidinol <=> NADH + H+ + L-Histidinal in the cytosol. L-Histidinol:NAD+ oxidoreductase (EC 1.1.1.23), encoded by hisD. KEGG R03012.
- H2O + NAD + L-Histidinal => NADH + 2 H+ + L-Histidine in the cytosol. L-Histidinal:NAD+ oxidoreductase (EC 1.1.1.23), encoded by hisD. KEGG R01163.

Subsystem: Histidine metabolism